LPS lipid A biosynthesis in Pirellula staleyi DSM 6068

Class: Bacterial outer membrane biogenesis. Proteins placed by automatic annotation (unreviewed entries).

Member: UDP-3-O-(3-hydroxymyristoyl)glucosamine N-acyltransferase (EC 2.3.1.191). Genes: lpxD (Psta_4306, D2R4Z2)
  a UDP-3-O-[(3R)-3-hydroxyacyl]-alpha-D-glucosamine + a (3R)-hydroxyacyl-[ACP] = a UDP-2-N,3-O-bis[(3R)-3-hydroxyacyl]-alpha-D-glucosamine + holo-[ACP] + H(+) [RHEA:53836]
